Escherichia coli RHB32-C08
==========================

Carbohydrate-active enzymes of this genome, by CAZy family (locus or protein name [GenBank protein]).
Taxonomy ID: 562
Lineage: cellular organisms; Bacteria; Pseudomonadati; Pseudomonadota; Gammaproteobacteria; Enterobacterales; Enterobacteriaceae; Escherichia
Glycoside Hydrolases (GH) in 11 proteins; GlycosylTransferases (GT) in 5 proteins

GH2
  HVY99_10990 (UidA) [QLN14670.1]
  HVY99_18295 (LacZ) [QLN15976.1]
  HVY99_03130 (EbgA) [QLN13257.1]
GH24
  HVY99_11300 [QLN14726.1]
GH31
  HVY99_22880 (YihQ) [QLN16788.1]
  HVY99_00245 (YicI) [QLN12707.1]
GH38
  HVY99_16505 (MngB) [QLN15654.1]
GH63
  HVY99_03110 (YgjK) [QLN13253.1]
GH186
  HVY99_14555 (MdoG) [QLN17074.1]
  HVY99_11975 (OpgD) [QLN14844.1]
GHnc
  HVY99_14320 (YceG) [QLN15252.1]
GT119
  HVY99_16995 (MrdB) [QLN15735.1]
  HVY99_19620 (FtsW) [QLN16216.1]
GT120
  HVY99_23290 (WzyE) [QLN16858.1]
GT121
  HVY99_00415 (RfaL) [QLN12740.1]
GT135
  HVY99_08530 (WzY) [QLN14244.1]